Organism: Desulfacinum hydrothermale DSM 13146. Proteins placed by automatic annotation (unreviewed entries).

Member: apolipoprotein N-acyltransferase (EC 2.3.1.269). Genes: lnt (SAMN02746041_02156, A0A1W1XLY0)
  N-terminal S-1,2-diacyl-sn-glyceryl-L-cysteinyl-[lipoprotein] + a glycerophospholipid = N-acyl-S-1,2-diacyl-sn-glyceryl-L-cysteinyl-[lipoprotein] + a 2-acyl-sn-glycero-3-phospholipid + H(+) [RHEA:48228]

Pathway: lipoprotein biosynthesis (N-acyl transfer) (protein modification) in Desulfacinum hydrothermale DSM 13146.
